Purine nucleoside salvage in Microbacterium pseudoresistens

Class: Purine metabolism. Proteins placed by automatic annotation (unreviewed entries).

Member: purine-nucleoside phosphorylase (EC 2.4.2.1). Genes: BKA02_001912 (A0A7Y9EVR3)
  a purine 2'-deoxy-D-ribonucleoside + phosphate = a purine nucleobase + 2-deoxy-alpha-D-ribose 1-phosphate [RHEA:36431]
